Pantothenate and CoA biosynthesis in Drosophila yakuba
Subsystem of Path2Models BMID000000140701, a genome-scale metabolic model of Drosophila yakuba. It holds 15 reactions and 13 genes.
The model assigns no subsystems; reactions are grouped by the KEGG pathway of their KEGG reaction, so a group may be only a fragment of its pathway. Arrows are two-way because the pipeline did not curate directions.

1. 5,6-Dihydrouracil:NADP+ oxidoreductase (MNXR1810_i), EC 1.3.1.1, 1.3.1.2
   H(+) + uracil + NADPH <=> NADP(+) + 5,6-dihydrouracil  (intracellular)
   Genes: su(r) [Dyak_GE17405]

2. 5,6-Dihydrouracil amidohydrolase (MNXR1580_i), EC 3.5.2.2
   H2O + 5,6-dihydrouracil <=> H(+) + N-carbamoyl-beta-alaninate  (intracellular)
   Genes: CRMP [Dyak_GE10139]

3. N-Carbamoyl-beta-alanine amidohydrolase (MNXR5290_i), EC 3.5.1.6
   2 H(+) + H2O + N-carbamoyl-beta-alaninate <=> CO(2) + beta-alanine zwitterion + NH4(+)  (intracellular)
   Genes: Dyak_GE11136 or LOC6536021 [Dyak_GE25776]

4. L-aspartate 1-carboxy-lyase (beta-alanine-forming) (MNXR855_i), EC 4.1.1.11, 4.1.1.15
   H(+) + L-aspartate(1-) <=> CO(2) + beta-alanine zwitterion  (intracellular)
   Genes: black [Dyak_GE18686] or Gad1 [Dyak_GE20651]

5. N-[(R)-4'-Phosphopantothenoyl]-L-cysteine carboxy-lyase (MNXR4382_i), EC 4.1.1.36
   H(+) + N-[(R)-4-phosphonatopantothenoyl]-L-cysteinate <=> CO(2) + D-pantetheine 4'-phosphate  (intracellular)
   Genes: Ppcdc [Dyak_GE12216]

6. ATP:pantothenate 4'-phosphotransferase (MNXR5843_i), EC 2.7.1.33, 2.7.1.34
   H(+) + D-pantetheine 4'-phosphate + ADP <=> pantetheine + ATP  (intracellular)
   Genes: LOC6527581 [Dyak_GE11338] or Dyak_GE19675 or fbl [Dyak_GE19678]

7. ATP:pantetheine-4'-phosphate adenylyltransferase (MNXR4514_i), EC 2.7.7.3
   H(+) + ATP + D-pantetheine 4'-phosphate <=> diphosphate(3-) + 3'-dephospho-CoA(2-)  (intracellular)
   Genes: Ppat-Dpck [Dyak_GE20540]

8. ATP:dephospho-CoA 3'-phosphotransferase (MNXR1772_i), EC 2.7.1.24
   H(+) + CoA + ADP <=> ATP + 3'-dephospho-CoA(2-)  (intracellular)
   Genes: Ppat-Dpck [Dyak_GE20540]

9. Dephospho-CoA nucleotidohydrolase (MNXR1773_i), EC 3.6.1.9
   H2O + 3'-dephospho-CoA(2-) <=> 2 H(+) + AMP + D-pantetheine 4'-phosphate  (intracellular)
   Genes: Ppat-Dpck [Dyak_GE20540]

10. (R)-4'-Phosphopantothenate:L-cysteine ligase (MNXR4401_i), EC 6.3.2.5
   H(+) + diphosphate(3-) + AMP + N-[(R)-4-phosphonatopantothenoyl]-L-cysteinate <=> ATP + (R)-4'-phosphopantothenate + L-cysteine zwitterion  (intracellular)
   Genes: Ppcs [Dyak_GE25151]

11. (R)-4'-Phosphopantothenate:L-cysteine ligase (MNXR4400_i), EC 6.3.2.5
   (R)-4'-phosphopantothenate + L-cysteine zwitterion + CTP(3-) <=> H(+) + diphosphate(3-) + CMP + N-[(R)-4-phosphonatopantothenoyl]-L-cysteinate  (intracellular)
   Genes: Ppcs [Dyak_GE25151]

12. ATP:pantothenate 4'-phosphotransferase (MNXR15661_i), EC 2.7.1.33
   H(+) + N-[(R)-4-phosphonatopantothenoyl]-L-cysteinate + ADP <=> ATP + N-[(R)-pantothenoyl]-L-cysteinate  (intracellular)
   Genes: LOC6527581 [Dyak_GE11338] or Dyak_GE19675 or fbl [Dyak_GE19678]

13. ATP:pantothenate 4'-phosphotransferase (MNXR4362_i), EC 2.7.1.33
   H(+) + (R)-4'-phosphopantothenate + ADP <=> ATP + (R)-pantothenate  (intracellular)
   Genes: LOC6527581 [Dyak_GE11338] or Dyak_GE19675 or fbl [Dyak_GE19678]

14. 5,6-Dihydrouracil:NAD+ oxidoreductase (MNXR5810_i), EC 1.3.1.1
   H(+) + NADH(2-) + uracil <=> 5,6-dihydrouracil + NAD(+)  (intracellular)
   Genes: su(r) [Dyak_GE17405]

15. L-Valine:2-oxoglutarate aminotransferase (MNXR32586_i), EC 2.6.1.42, 2.6.1.6
   3-methyl-2-oxobutanoate + L-glutamate <=> L-valine zwitterion + 2-oxoglutarate  (intracellular)
   Genes: Bcat [Dyak_GE17074]